L-tryptophan biosynthesis in Pseudooceanicola batsensis HTCC2597

Class: Amino-acid biosynthesis. Proteins placed by automatic annotation (unreviewed entries).

Sub-pathway: L-tryptophan from chorismate
Step 1 of 5: anthranilate synthase (EC 4.1.3.27). Genes: OB2597_04365 (A3U3K5)
  chorismate + L-glutamine = anthranilate + pyruvate + L-glutamate + H(+) [RHEA:21732]
Step 2 of 5: anthranilate phosphoribosyltransferase (EC 2.4.2.18). Genes: trpD (OB2597_01427, A3U2X8)
  N-(5-phospho-beta-D-ribosyl)anthranilate + diphosphate = 5-phospho-alpha-D-ribose 1-diphosphate + anthranilate [RHEA:11768]
Step 3 of 5: phosphoribosylanthranilate isomerase (EC 5.3.1.24). Genes: trpF (OB2597_09944, A3TVB1)
  N-(5-phospho-beta-D-ribosyl)anthranilate = 1-(2-carboxyphenylamino)-1-deoxy-D-ribulose 5-phosphate [RHEA:21540]
Step 4 of 5: indole-3-glycerol-phosphate synthase (EC 4.1.1.48). Genes: trpC (OB2597_01417, A3U2X6)
  1-(2-carboxyphenylamino)-1-deoxy-D-ribulose 5-phosphate + H(+) = (1S,2R)-1-C-(indol-3-yl)glycerol 3-phosphate + CO2 + H2O [RHEA:23476]
Step 5 of 5: tryptophan synthase (EC 4.2.1.20). Genes: trpA (OB2597_09759, A3TV74), trpB (OB2597_09829, A3TV88)
  (1S,2R)-1-C-(indol-3-yl)glycerol 3-phosphate + L-serine = D-glyceraldehyde 3-phosphate + L-tryptophan + H2O [RHEA:10532]
